Organism: Metapseudomonas resinovorans NBRC 106553. Proteins placed by automatic annotation (unreviewed entries).

Member: glycerol-3-phosphate dehydrogenase [NAD(P)(+)] (EC 1.1.1.94); glycerol-3-phosphate dehydrogenase (NAD(+)) (EC 1.1.1.8). Genes: gpsA (PCA10_21940, S6AUF2)
  sn-glycerol 3-phosphate + NAD(+) = dihydroxyacetone phosphate + NADH + H(+) [RHEA:11092]
  sn-glycerol 3-phosphate + NADP(+) = dihydroxyacetone phosphate + NADPH + H(+) [RHEA:11096]

Pathway: glycerophospholipid metabolism (membrane lipid metabolism) in Metapseudomonas resinovorans NBRC 106553.
